A KEGG organism pathway
Organism: Clostridium argentinense (Prokaryotes > Bacteria > Clostridia > Clostridium)
Derived from the reference map by orthology, which does not show that the pathway is active here.

## Interactions and regulation (reference wiring, genes placed by orthology)
Polymyxin B (INN) activates RSJ17_17185 [graS].
RSJ17_02595 [dltD] binds RSJ17_02585 [dltB].
RSJ17_02590 [dltC] binds D-Alanine.

## Genes
RSJ17_03830: N-acetylmuramoyl-L-alanine amidase CwlD [K01448; EC 3.5.1.28]
RSJ17_07400: N-acetylmuramoyl-L-alanine amidase [K01448; EC 3.5.1.28]
RSJ17_08410: N-acetylmuramoyl-L-alanine amidase [K01448; EC 3.5.1.28]
RSJ17_08490: N-acetylmuramoyl-L-alanine amidase [K01448; EC 3.5.1.28]
RSJ17_09815: hypothetical protein [K01448; EC 3.5.1.28]
RSJ17_10895: hypothetical protein [K01448; EC 3.5.1.28]
RSJ17_11495: hypothetical protein [K01448; EC 3.5.1.28]
RSJ17_12245: N-acetylmuramoyl-L-alanine amidase [K01448; EC 3.5.1.28]
RSJ17_14495: hypothetical protein [K01448; EC 3.5.1.28]
RSJ17_18030: N-acetylmuramoyl-L-alanine amidase [K01448; EC 3.5.1.28]
RSJ17_05815: hypothetical protein [K19236]
RSJ17_03140: hypothetical protein [K04771; EC 3.4.21.107]
RSJ17_20105: serine protease [K04771; EC 3.4.21.107]
RSJ17_20110: serine protease [K04771; EC 3.4.21.107]
RSJ17_17185: ATP-binding protein [K19077; EC 2.7.13.3]
RSJ17_02580: D-alanine--poly(phosphoribitol) ligase [K03367; EC 6.1.1.13]
RSJ17_02585: D-alanyl-lipoteichoic acid biosynthesis protein DltB [K03739]
RSJ17_02590: D-alanine--poly(phosphoribitol) ligase subunit 2 [K14188; EC 6.1.1.13]
RSJ17_02595: D-alanyl-lipoteichoic acid biosynthesis protein DltD [K03740]

This pathway is Cationic antimicrobial peptide (CAMP) resistance - Clostridium argentinense.
KEGG pathway carg01503
Class: Human Diseases > Drug resistance: antimicrobial

Cationic antimicrobial peptides (CAMPs) play an important role in host defense against microbial infection and are key components of the innate immune response. These are found among all classes of life ranging from prokaryotes to humans. In addition to the natural peptides, thousands of synthetic variants have been produced. CAMPs weaken the integrity of the bacterial inner and outer membranes and subsequently kill bacterial cells. On the other hand, bacteria have developed a number of mechanisms against CAMPs. These resistance mechanisms include decreased affinity to CAMPs by substitution of anionic cell surface constituents with cationic molecules; biosynthesis and crosslinking of cell envelope components; external trapping mechanisms that bind or neutralize the CAMPs by direct secretion of proteins, or the release of CAMPs binding molecules from the host cell surface; membrane efflux pumps; and production of peptidases.
